GMP biosynthesis in Erysipelothrix larvae

Class: Purine metabolism. Proteins placed by automatic annotation (unreviewed entries).

Sub-pathway: GMP from XMP (L-Gln route)
Step 1 of 1: GMP synthase (glutamine-hydrolyzing) (EC 6.3.5.2). Genes: guaA (AOC36_02820, A0A0X8GZ74)
  XMP + L-glutamine + ATP + H2O = GMP + L-glutamate + AMP + diphosphate + 2 H(+) [RHEA:11680]
